A KEGG organism pathway
Organism: Halalkalibacterium halodurans (Prokaryotes > Bacteria > Bacilli > Halalkalibacterium)
Projected from a reference pathway through KEGG orthologs, so not all of it need apply to this organism.

[Genes]
  secD (BH1236): protein-export membrane protein [K03072]
  secF (BH1237): protein-export membrane protein [K03074]
  secE (BH0117): preprotein translocase subunit [K03073]
  BH3555: protein translocation protein [K03075]
  secY (BH0154): preprotein translocase subunit [K03076]
  BH1229: unknown conserved protein [K03210]
  spoIIIJ (BH4064): stage III sporulation protein J [K03217]
  BH1169: stage III sporulation protein J [K03217]
  secA (BH3606): preprotein translocase subunit [K03070; EC 7.4.2.8]
  ftsY (BH2486): signal recognition particle (docking protein) [K03110]
  ffh (BH2484): signal recognition particle [K03106; EC 3.6.5.4]
  BH0552: unknown conserved protein [K03116]
  BH3905: unknown conserved protein [K03116]
  BH0553: unknown conserved protein [K03118]
  BH3906: unknown conserved protein [K03118]

This pathway is Bacterial secretion system - Halalkalibacterium halodurans.
KEGG pathway bha03070
Class: Environmental Information Processing > Membrane transport
